Organism: Proteiniborus ethanoligenes. Proteins placed by automatic annotation (unreviewed entries).

Sub-pathway: L-threonine from L-aspartate
Step 1 of 5: aspartate kinase (EC 2.7.2.4). Genes: SAMN05660462_01044 (A0A1H3N7U9), SAMN05660462_02322 (A0A1H3RC76)
  L-aspartate + ATP = 4-phospho-L-aspartate + ADP [RHEA:23776]
Step 2 of 5: aspartate-semialdehyde dehydrogenase (EC 1.2.1.11). Genes: asd (SAMN05660462_00509, A0A1H3LEC1)
  L-aspartate 4-semialdehyde + phosphate + NADP(+) = 4-phospho-L-aspartate + NADPH + H(+) [RHEA:24284]
Step 3 of 5: homoserine dehydrogenase (EC 1.1.1.3). Genes: SAMN05660462_02321 (A0A1H3RDG5)
  L-homoserine + NADP(+) = L-aspartate 4-semialdehyde + NADPH + H(+) [RHEA:15761]
Step 4 of 5: homoserine kinase (EC 2.7.1.39). Genes: thrB (SAMN05660462_02319, A0A1H3RBS2)
  L-homoserine + ATP = O-phospho-L-homoserine + ADP + H(+) [RHEA:13985]
Step 5 of 5: threonine synthase (EC 4.2.3.1). Genes: SAMN05660462_02320 (A0A1H3RC63)
  O-phospho-L-homoserine + H2O = L-threonine + phosphate [RHEA:10840]

Pathway: L-threonine biosynthesis (amino-acid biosynthesis) in Proteiniborus ethanoligenes.
